Pathway: Sulfur relay system - Thalassolituus hydrocarboniclasticus
KEGG pathway twan04122
Organism: Thalassolituus hydrocarboniclasticus (Prokaryotes > Bacteria > other Gammaproteobacteria > Thalassolituus)
The steps and any description are KEGG's general ones. This genome's genes are matched to them by orthology.
Only part of this genome's gene assignments is listed here.
Class: Genetic Information Processing > Folding, sorting and degradation

Interactions and regulation (reference wiring, genes placed by orthology)
  Key: -> activation, -| inhibition, => induced expression, =| repressed expression, --- binding, -+- dissociation, ..> indirect effect, -/- lost interaction, ... state change.
  HUF19_10755 [tusA] -> tusD

Genes
  mnmA (HUF19_08905): tRNA-uridine 2-sulfurtransferase [K00566; EC 2.8.1.13]
  HUF19_03100: sulfurtransferase [K01011; EC 2.8.1.1, 2.8.1.2]
  thiI (HUF19_08620): tRNA uracil 4-sulfurtransferase [K03151; EC 2.8.1.4]
  moaE (HUF19_16460): molybdopterin synthase catalytic subunit [K03635; EC 2.8.1.12]
  moaE (HUF19_16820): molybdopterin synthase catalytic subunit [K03635; EC 2.8.1.12]
  moaC (HUF19_16450): cyclic pyranopterin monophosphate synthase [K03637; EC 4.6.1.17]
  moaC (HUF19_16810): cyclic pyranopterin monophosphate synthase [K03637; EC 4.6.1.17]
  moaB (HUF19_16445): molybdopterin adenylyltransferase [K03638; EC 2.7.7.75]
  moaB (HUF19_16805): molybdopterin adenylyltransferase [K03638; EC 2.7.7.75]
  moaA (HUF19_16435): GTP 3',8-cyclase [K03639; EC 4.1.99.22]
  moaA (HUF19_16795): GTP 3',8-cyclase [K03639; EC 4.1.99.22]
  mog (HUF19_16400): molybdopterin adenylyltransferase [K03831; EC 2.7.7.75]
  HUF19_10755: sulfurtransferase TusA family protein [K04085; EC 2.8.1.-]
  tusD (HUF19_08800): tRNA 2-thiouridine synthesizing protein D [K07235; EC 2.8.1.-]
  moeB (HUF19_04915): molybdopterin-synthase adenylyltransferase [K21029; EC 2.7.7.80]
  moeB (HUF19_16415): molybdopterin-synthase adenylyltransferase [K21029; EC 2.7.7.80]
